Pectin degradation in Vagococcus silagei

Class: Glycan metabolism. Proteins placed by automatic annotation (unreviewed entries).

Sub-pathway: 2-dehydro-3-deoxy-D-gluconate from pectin
Step 4 of 5: 5-dehydro-4-deoxy-D-glucuronate isomerase (EC 5.3.1.17). Genes: kduI (ESZ54_00640, A0A4S3B8G0)
  5-dehydro-4-deoxy-D-glucuronate = 3-deoxy-D-glycero-2,5-hexodiulosonate [RHEA:23896]
